Retinol metabolism in Sapayoa aenigma

Class: Cofactor metabolism. Proteins placed by automatic annotation (unreviewed entries).

Member: NADP-retinol dehydrogenase (EC 1.1.1.300). Genes: Rdh10 (SAPAEN_R14185, A0A7K7TFH6)
  all-trans-retinol + NADP(+) = all-trans-retinal + NADPH + H(+) [RHEA:25033]
